Pyrimidine catabolism in Klebsiella oxytoca ERR2221400
Subsystem of AGORA2 Klebsiella oxytoca ERR2221400, a genome-scale metabolic model of Klebsiella oxytoca ERR2221400, version 2.01. It holds 14 reactions and 12 genes.
Reactions are grouped by the subsystem they have in other AGORA2 strains.

- 3-Ureidoisobutyrate + Water + 2 proton => D-3-Amino-isobutanoate + Carbon dioxide + Ammonium in the cytoplasm. Beta-Ureidopropionase (D-3-Amino-Isobutanoate Forming), encoded by ERR2221400.contigs.RAST.CDS.406 or ERR2221400.contigs.RAST.CDS.1155.
- cytosine + Water + proton => Ammonium + uracil in the cytoplasm. Cytosine Deaminase (EC 3.5.4.1), encoded by ERR2221400.contigs.RAST.CDS.743 or ERR2221400.contigs.RAST.CDS.5159.
- hydrogenphosphate + Uridine <=> alpha-D-Ribose 1-phosphate + uracil in the cytoplasm. Pyrimidine-Nucleoside Phosphorylase (Uracil) (EC 2.4.2.2, 2.4.2.3), encoded by ERR2221400.contigs.RAST.CDS.1988.
- dUTP + Water => dUMP + proton + Diphosphate in the cytoplasm. DUTP Diphosphatase (EC 3.6.1.-, 3.6.1.23, 3.6.1.9), encoded by ERR2221400.contigs.RAST.CDS.5734.
- dUMP + Water => Deoxyuridine + hydrogenphosphate in the cytoplasm. 5-Nucleotidase (dUMP) (EC 3.1.3.5, 3.1.3.89), encoded by ERR2221400.contigs.RAST.CDS.3473 or ERR2221400.contigs.RAST.CDS.1648 or ERR2221400.contigs.RAST.CDS.2501 or ERR2221400.contigs.RAST.CDS.1554.
- 5-Methylcytosine + Water + proton => Ammonium + Thymine in the cytoplasm. 5-Methylcytosine aminohydrolase (EC 3.5.4.1), encoded by ERR2221400.contigs.RAST.CDS.743 or ERR2221400.contigs.RAST.CDS.5159.
- hydrogenphosphate + Thymidine <=> 2-Deoxy-D-ribose 1-phosphate + Thymine in the cytoplasm. Thymidine Phosphorylase (EC 2.4.2.2, 2.4.2.4), encoded by ERR2221400.contigs.RAST.CDS.3719.
- Water + UMP => hydrogenphosphate + Uridine in the cytoplasm. 5-Nucleotidase (UMP) (EC 3.1.3.5), encoded by ERR2221400.contigs.RAST.CDS.3473 or ERR2221400.contigs.RAST.CDS.1648.
- dCMP + Water => Deoxycytidine + hydrogenphosphate in the cytoplasm. 5-Nucleotidase (dCMP) (EC 3.1.3.5, 3.1.3.89), encoded by ERR2221400.contigs.RAST.CDS.1648 or ERR2221400.contigs.RAST.CDS.3473.
- Deoxycytidine + Water + proton => Deoxyuridine + Ammonium in the cytoplasm. Deoxycytidine Deaminase (EC 3.5.4.5), encoded by ERR2221400.contigs.RAST.CDS.4015.
- CMP + Water => Cytidine + hydrogenphosphate in the cytoplasm. 5-Nucleotidase (CMP) (EC 3.1.3.5, 3.1.3.91), encoded by ERR2221400.contigs.RAST.CDS.1648 or ERR2221400.contigs.RAST.CDS.3473.
- Cytidine + Water + proton => Ammonium + Uridine in the cytoplasm. Cytidine Deaminase (EC 3.5.4.5), encoded by ERR2221400.contigs.RAST.CDS.4015.
- dTMP + Water => hydrogenphosphate + Thymidine in the cytoplasm. 5-Nucleotidase (dTMP) (EC 3.1.3.35, 3.1.3.5, 3.1.3.89), encoded by ERR2221400.contigs.RAST.CDS.3473 or ERR2221400.contigs.RAST.CDS.1648.
- N-carbamoyl-beta-alaninate + Water + 2 proton => beta-alanine + Carbon dioxide + Ammonium in the cytoplasm. B-Ureidopropionase (EC 3.5.1.6), encoded by ERR2221400.contigs.RAST.CDS.1155 or ERR2221400.contigs.RAST.CDS.406.

Genes: ERR2221400.contigs.RAST.CDS.406, ERR2221400.contigs.RAST.CDS.1155, ERR2221400.contigs.RAST.CDS.743, ERR2221400.contigs.RAST.CDS.5159, ERR2221400.contigs.RAST.CDS.4015, ERR2221400.contigs.RAST.CDS.5734, ERR2221400.contigs.RAST.CDS.3473, ERR2221400.contigs.RAST.CDS.1648, ERR2221400.contigs.RAST.CDS.2501, ERR2221400.contigs.RAST.CDS.1554, ERR2221400.contigs.RAST.CDS.1988, ERR2221400.contigs.RAST.CDS.3719